Organism: Tarenaya hassleriana
Source: SpiderflowerCyc enzyme list, placed on PMN pathways by enzyme name (computationally predicted pathway/genome database)

Reaction steps:
1. methylsalicylate + H2O => H+ + salicylate + methanol (EC 3.1.1.1)
   enzyme: methylsalicylate esterase, encoded by LOC104819824, LOC104807575, LOC104807576
2. acibenzolar-S-methyl + H2O => acibenzolar + methanol (EC 3.1.1.1)
   no enzyme is linked to this step in the database

Genes (3): LOC104819824, LOC104807575, LOC104807576

This is the pathway methylsalicylate degradation

Identifier: PWY18C3-24
Pathway class: Metabolic Clusters; Phenylpropanoid Derivative Degradation
Linked pathways: methylsalicylate -> methylsalicylate biosynthesis
Expected taxonomic range: Magnoliopsida
Expected taxonomic range: Magnoliopsida
References: PMID 2088175, 11459065, 7858199, 17746925, 9489012, 12297650, 18631626, 8758979, 8624439, 17108957, 15337097, 17834449, 12837250, 22785561, 22699612, 19820324, 21535470, 25584724, 27303403, 20687805, 19131332, 17916738, 14673096, 12223676, 15668381, 20621100

Summary (from the reference record of this pathway):
The conversion of methylsalicylate to salicylate is part of the systemic acquired resistance (SAR) in plants. Plant defense is based on the interaction between pathogen and host on the molecular level, often referred to as gene-for-gene interaction [PMID 2088175] which elicits a response such as ion flux changes, increased production of reactive oxygen species (ROS) or the release/production of salicylate, nitric oxide and increased expression of pathogen related (PR) genes [PMID 11459065]. The hydroxybenzoate salicylate has been recognized as a stress hormone that functions as a signal in the SAR pathway in plants [PMID 7858199]. It has been proposed to be involved in the activation of plant defensive actions at both the infection as well as distal, uninfected sites, hence acting systemically. Plants attacked by pathogens often accumulate high amounts of salicylate [PMID 17746925]. Salicylate can be metabolized in plants in various ways and may occur as a methylated [PMID 9489012] (see methylsalicylate biosynthesis) or glucose conjugated compound [PMID 12297650] (compare also with phenylpropanoid volatiles glycoconjugation (tomato)). The expression of pathogen related (PR) genes in tobacco when infected with the tobacco mosaic virus (TMV) is similar to PR gene expressions after treatment with exogenous salicylate [PMID 18631626]. At the same time levels of methylsalicylate rise up in response to pathogen invasion. Aside from pathogen infections systemic acquired resistance (SAR) has been reported to be induced by a number of chemicals such as the above mentioned salicylate but also the synthetic compound acibenzolar-S-methyl [PMID 8758979] and at least for local resistance 2,2,2,2'-tetra-fluoroacetophenone [PMID 20687805, 19131332]. The former is widely used in agriculture because of its low toxicological impact on plants compared to commercially used pesticides [PMID 8624439]. The plant immune system is fine-tuned to attacks of pathogens and may respond directly or indirectly in various ways, for instance in form of a hypersensitive response (HR) [PMID 17108957]. There are still many open questions regarding the SAR immune response in plants but a clearer picture of the process has been obtained over the last years (reviewed in [PMID 7858199]). Although salicylate has been reported to be involved in many developmental processes in plants including thermogenesis [PMID 17834449] and stresses of biotic or abiotic nature the main focus of research was upon its role in plant immune responses and respective signaling pathways. The mechanism through which salicylate operates in the SAR immune response appears to be via methylsalicylate, which functions as a mobile signal in the phloem [PMID 17916738] and is re-converted to salicylate at the target issues by the action of the methylsalicylate esterase. The released salicylate then initiates the SAR response and induces the expression of NPR genes [PMID 15337097]. The latter, particularly NPR1 might be induced via redox changes [PMID 12837250] and has also been shown to interact with other NPR genes [PMID 22785561, 22699612]. However, not all immune responses in plants are upregulated in the same way. Some defense related pathways are responsive to salicylate but independent of NPR1 [PMID 19820324, 21535470]. Consequently, salicylate may not act as an receptor in the traditional sense but through many targets in various developmental processes related to biochemistry, physiology and pathology in plants and animals ([PMID 14673096, 25584724] and summarized in [PMID 27303403]). The purified methylsalicylate esterase from Nicotiana tabacum (SABP2) [PMID 12223676] was studied with respect to local and systemic resistance against the tobacco mosaic virus (TMV) [PMID 14673096]. Biochemical and structural research of the protein revealed the high affinity towards salicylate which allows the regulation of the enzyme at distal, unaffected tissues. The catalytic triad characteristic for the α/β hydrolase superfamily (Ser-81, His-238, and Asp-210) was present in SABP2 with Ser-81 being determined as essential for esterase activity [PMID 15668381]. The SABP2 encoded protein was shown to also catalyze the conversion of acibenzolar-S-methyl to acibenzolar. Interestingly, SABP2 silenced plants treated with acibenzolar-S-methyl (ASM) were unable to induce the expression of pathogenesis related (PR) genes, especially PR-1 whereas the same plants treated with the esterase product, i.e. acibenzolar elicit a SAR response. This indicates that the SABP2 encoded methylsalicylate esterase does not act as receptor in the SAR immune response but rather as a biochemical mediator in the SAR signaling pathway [PMID 20621100]. In contrast to tobacco which has very low concentrations of salicylate in non-induced tissues, potato (Solanum tuberosum) contains naturally rather high amounts of salicylate. Nevertheless, the methylsalicyl esterase (MES1) characterized from potato exhibited not only comparable biochemical properties but also, via its catalyzed reaction to form salicylate from methylsalicylate, elicited corresponding immune responses in this plant. In general, silencing of MES1 in Solanum tuberosum resulted in a different SAR, increased the level of methylsalicylate at induced leaves under concurrent decreased levels of salicylate at distal, untreated tissues and diminished the expression of pathogen-related (PR) genes, e.g. PR-1 [PMID 20687805].
